A KEGG organism pathway
Organism: Azospirillum doebereinerae (Prokaryotes > Bacteria > Alphaproteobacteria > Azospirillum)
Genes are placed on KEGG's reference pathway by orthology. The organism may not use every step.

Reactions
* 2-Oxo-3-hydroxy-4-phosphobutanoate <=> O-Phospho-4-hydroxy-L-threonine. O-Phospho-4-hydroxy-L-threonine + 2-Oxoglutarate <=> 2-Oxo-3-hydroxy-4-phosphobutanoate + L-Glutamate (R05085, EC 2.6.1.52). Catalysed by phosphoserine aminotransferase: ACIU1J_18685.
* 3-Amino-2-oxopropyl phosphate => Pyridoxine phosphate. 3-Amino-2-oxopropyl phosphate + 1-Deoxy-D-xylulose 5-phosphate <=> Pyridoxine phosphate + Orthophosphate + 2 H2O (R05838, EC 2.6.99.2). Catalysed by pyridoxine 5-phosphate synthase: ACIU1J_05710.
* Pyridoxine phosphate => Pyridoxal phosphate. Pyridoxine phosphate + Oxygen <=> Hydrogen peroxide + Pyridoxal phosphate (R00278, EC 1.4.3.5). Catalysed by pyridoxamine 5'-phosphate oxidase: pdxH (ACIU1J_02750).
* O-Phospho-4-hydroxy-L-threonine => 4-Hydroxy-L-threonine. O-Phospho-4-hydroxy-L-threonine + H2O <=> 4-Hydroxy-L-threonine + Orthophosphate (R05086, EC 4.2.3.1). Catalysed by threonine synthase: thrC (ACIU1J_02500), ACIU1J_21600.
* Pyridoxal => Pyridoxal phosphate. ATP + Pyridoxal <=> ADP + Pyridoxal phosphate (R00174, EC 2.7.1.35). Catalysed by pyridoxine kinase: pdxY (ACIU1J_07420).
* Pyridoxine <=> Pyridoxal. Pyridoxine + Oxygen <=> Pyridoxal + Hydrogen peroxide (R01711, EC 1.4.3.5). Catalysed by pyridoxamine 5'-phosphate oxidase: pdxH.
* Pyridoxine => Pyridoxine phosphate. ATP + Pyridoxine <=> ADP + Pyridoxine phosphate (R01909, EC 2.7.1.35). Catalysed by pyridoxine kinase: pdxY.
* Pyridoxamine phosphate => Pyridoxal phosphate. Pyridoxamine phosphate + H2O + Oxygen <=> Pyridoxal phosphate + Ammonia + Hydrogen peroxide (R00277, EC 1.4.3.5). Catalysed by pyridoxamine 5'-phosphate oxidase: pdxH.
* Pyridoxamine <=> Pyridoxal. Pyridoxamine + H2O + Oxygen <=> Pyridoxal + Ammonia + Hydrogen peroxide (R01710, EC 1.4.3.5). Catalysed by pyridoxamine 5'-phosphate oxidase: pdxH.
* Pyridoxamine => Pyridoxamine phosphate. ATP + Pyridoxamine <=> ADP + Pyridoxamine phosphate (R02493, EC 2.7.1.35). Catalysed by pyridoxine kinase: pdxY.

The pathway described above: Vitamin B6 metabolism - Azospirillum doebereinerae
KEGG pathway adj00750
Class: Metabolism > Metabolism of cofactors and vitamins
